Pathway: Folate biosynthesis - Lacunimicrobium album
KEGG pathway lalu00790
Organism: Lacunimicrobium album (Prokaryotes > Bacteria > Planctomycetota > Lacunimicrobium)
Projected from a reference pathway through KEGG orthologs, so not all of it need apply to this organism.
Only part of this genome's gene assignments is listed here.
Class: Metabolism > Metabolism of cofactors and vitamins

[Reactions]
* 7-Carboxy-7-carbaguanine => 7-Cyano-7-carbaguanine. 2 ATP + Ammonia + 7-Carboxy-7-carbaguanine <=> 2 AMP + 2 Diphosphate + 7-Cyano-7-carbaguanine (R09978, EC 6.3.4.20). Catalysed by 7-cyano-7-deazaguanine synthase: queC (SH248x_001547).
